One subsystem of EMBL GEMs Kaistia adipata DSM 17808, a genome-scale metabolic model of Kaistia adipata DSM 17808: 4 reactions and 2 genes.
The model file names no subsystems; reactions are grouped by the subsystem or pathway that their identifiers have in BiGG, VMH, KEGG or MetaCyc, so a group may be only a fragment of its pathway.

- H2O + 2-Methylprop-2-enoyl-CoA → (S)-3-Hydroxyisobutyryl-CoA in the cytosol. 3-hydroxyacyl-CoA dehydratase (3-hydroxyisobutyryl-CoA) (mitochondria) (EC 4.2.1.17), no gene assigned.
- H2O + Trans-2-Methylbut-2-enoyl-CoA ⇌ (S)-3-Hydroxy-2-methylbutyryl-CoA in the cytosol. 2 Methylprop 2 enoyl CoA  2 Methylbut 2 enoyl CoA (EC 4.2.1.17), encoded by WP_035831427.1.
- Nicotinamide adenine dinucleotide + (S)-3-Hydroxy-2-methylbutyryl-CoA ⇌ H+ + Nicotinamide adenine dinucleotide - reduced + 2-Methyl-3-acetoacetyl-CoA in the cytosol. 3 hydroxyacyl CoA dehydrogenase  2 Methylacetoacetyl CoA (EC 1.1.1.35), no gene assigned.
- Coenzyme A + 2-Methyl-3-acetoacetyl-CoA → Acetyl-CoA + Propanoyl-CoA in the cytosol. 2-Methylacetyl-CoA thiolase (EC 2.3.1.9), encoded by WP_029075154.1.

Genes: WP_035831427.1, WP_029075154.1

Subsystem: Valine, leucine and isoleucine degradation